# Glycerolipid metabolism - Cellulomonas dongxiuzhuiae
KEGG pathway cdon00561
Organism: Cellulomonas dongxiuzhuiae (Prokaryotes > Bacteria > Actinomycetota > Cellulomonas)
The steps and any description are KEGG's general ones. This genome's genes are matched to them by orthology.
Only part of this genome's gene assignments is listed here.
Class: Metabolism > Lipid metabolism

[Reactions]
- 1-Acyl-sn-glycerol 3-phosphate => Phosphatidate. Phosphatidate + CoA <=> 1-Acyl-sn-glycerol 3-phosphate + Acyl-CoA (R02241, EC 2.3.1.51). Catalysed by 1-acyl-sn-glycerol-3-phosphate acyltransferase: KKR89_09655, KKR89_10470.
- sn-Glycerol 3-phosphate => Glycerol. sn-Glycerol 3-phosphate + H2O <=> Glycerol + Orthophosphate (R00841, EC 3.1.3.21). Catalysed by glycerol-1-phosphatase: KKR89_08070.
- Glycerol => sn-Glycerol 3-phosphate. ATP + Glycerol <=> ADP + sn-Glycerol 3-phosphate (R00847, EC 2.7.1.30). Catalysed by glycerol kinase: glpK (KKR89_02875).
- 1,2-Diacyl-sn-glycerol => Phosphatidate. ATP + 1,2-Diacyl-sn-glycerol <=> ADP + Phosphatidate (R02240, EC 2.7.1.107). Catalysed by diacylglycerol kinase (ATP): KKR89_09260.
- Digalactosyl-diacylglycerol => 1,2-Diacyl-3-beta-D-galactosyl-sn-glycerol. Digalactosyl-diacylglycerol + H2O <=> 1,2-Diacyl-3-beta-D-galactosyl-sn-glycerol + D-Galactose (R04470, EC 3.2.1.22). Catalysed by alpha-galactosidase: KKR89_02105, KKR89_05390.
- Glycerone => Glycerone phosphate. Phosphoenolpyruvate + Glycerone <=> Pyruvate + Glycerone phosphate (R01012, EC 2.7.1.121). Catalysed by phosphoenolpyruvate---glycerone phosphotransferase subunit DhaK: dhaK (KKR89_07095); phosphoenolpyruvate---glycerone phosphotransferase subunit DhaL: dhaL (KKR89_07100); phosphoenolpyruvate---glycerone phosphotransferase subunit DhaM: KKR89_07105.
- D-Glycerate => 2-Phospho-D-glycerate. D-Glycerate + ATP <=> 2-Phospho-D-glycerate + ADP (R08572, EC 2.7.1.165). Catalysed by glycerate 2-kinase: KKR89_10565.
